Pathway: Integrated stress response (ISR) signaling pathway - Trametes versicolor
KEGG pathway tvs04156
Organism: Trametes versicolor (Eukaryotes > Fungi > Basidiomycetes > Agaricomycetes)
Derived from the reference map by orthology, which does not show that the pathway is active here.
Only part of this genome's gene assignments is listed here.
Class: Cellular Processes > Cell growth and death

## Genes
TRAVEDRAFT_113520: eukaryotic translation initiation factor 2 subunit alpha [K03237]
TRAVEDRAFT_173663: heat shock protein [K04043]
TRAVEDRAFT_61252: chaperonin GroL [K04077; EC 5.6.1.7]
TRAVEDRAFT_136662: heat shock protein 90 [K04079]
TRAVEDRAFT_172672: protein phosphatase type 1 [K06269; EC 3.1.3.16]
TRAVEDRAFT_55512: phospho protein phosphatase PPZ [K06269; EC 3.1.3.16]
TRAVEDRAFT_167610: FAT-domain-containing protein [K07203; EC 2.7.11.1]
TRAVEDRAFT_61398: atypical\/PIKK\/FRAP protein kinase [K07203; EC 2.7.11.1]
TRAVEDRAFT_54965: ubiquitin-binding TORC1 subunit KOG1 [K07204]
TRAVEDRAFT_45316: WD40 repeat-like protein [K08266]
TRAVEDRAFT_146085: symbiosis-like protein [K08341]
TRAVEDRAFT_29660: ATP-dependent protease La [K08675; EC 3.4.21.53]
TRAVEDRAFT_170635: heat shock protein 70 [K09490; EC 5.6.1.10]
TRAVEDRAFT_165540: telomeric DNA binding protein [K11137]
TRAVEDRAFT_129902: Serine/threonine-protein kinase [K16196; EC 2.7.11.1]
TRAVEDRAFT_55299: uncharacterized protein [K20403]
TRAVEDRAFT_131518: uncharacterized protein [K22758]
